Glycerol degradation via glycerol kinase pathway in Lysobacter enzymogenes

Class: Polyol metabolism. Proteins placed by automatic annotation (unreviewed entries).

Sub-pathway: sn-glycerol 3-phosphate from glycerol
Step 1 of 1: glycerol kinase (EC 2.7.1.30). Genes: glpK (GLE_0812, A0A0S2DCD9)
  glycerol + ATP = sn-glycerol 3-phosphate + ADP + H(+) [RHEA:21644]
